Organism: Streptomyces showdoensis. Proteins placed by automatic annotation (unreviewed entries).

Sub-pathway: GMP from XMP (L-Gln route)
Step 1 of 1: GMP synthase (glutamine-hydrolyzing) (EC 6.3.5.2). Genes: guaA (VO63_33740, A0A2P2GDE2)
  XMP + L-glutamine + ATP + H2O = GMP + L-glutamate + AMP + diphosphate + 2 H(+) [RHEA:11680]

Pathway: GMP biosynthesis (purine metabolism) in Streptomyces showdoensis.
